Riboflavin biosynthesis in Dechloromonas denitrificans

Class: Cofactor biosynthesis. Proteins placed by automatic annotation (unreviewed entries).

Sub-pathway: 2-hydroxy-3-oxobutyl phosphate from D-ribulose 5-phosphate
Step 1 of 1: 3,4-dihydroxy-2-butanone-4-phosphate synthase (EC 4.1.99.12). Genes: ribB (AT959_19990, A0A133XDZ4)
  D-ribulose 5-phosphate = (2S)-2-hydroxy-3-oxobutyl phosphate + formate + H(+) [RHEA:18457]

Sub-pathway: 5-amino-6-(D-ribitylamino)uracil from GTP
Step 2 of 4: diaminohydroxyphosphoribosylaminopyrimidine deaminase (EC 3.5.4.26); 5-amino-6-(5-phosphoribosylamino)uracil reductase (EC 1.1.1.193). Genes: AT959_04820 (A0A133XLB1)
  2,5-diamino-6-hydroxy-4-(5-phosphoribosylamino)-pyrimidine + H2O + H(+) = 5-amino-6-(5-phospho-D-ribosylamino)uracil + NH4(+) [RHEA:21868]
  5-amino-6-(5-phospho-D-ribitylamino)uracil + NADP(+) = 5-amino-6-(5-phospho-D-ribosylamino)uracil + NADPH + H(+) [RHEA:17845]

Sub-pathway: riboflavin from 2-hydroxy-3-oxobutyl phosphate and 5-amino-6-(D-ribitylamino)uracil
Step 1 of 2: 6,7-dimethyl-8-ribityllumazine synthase (EC 2.5.1.78). Genes: ribH (AT959_19985, A0A133XDT0)
  (2S)-2-hydroxy-3-oxobutyl phosphate + 5-amino-6-(D-ribitylamino)uracil = 6,7-dimethyl-8-(1-D-ribityl)lumazine + phosphate + 2 H2O + H(+) [RHEA:26152]
